Protein export - Meleagris gallopavo (turkey)
KEGG pathway mgp03060
Organism: Meleagris gallopavo (turkey) (Eukaryotes > Animals > Birds > Galliformes)
Derived from the reference map by orthology, which does not show that the pathway is active here.
Class: Genetic Information Processing > Folding, sorting and degradation

The protein export is the active transport of proteins from the cytoplasm to the exterior of the cell, or to the periplasmic compartment in Gram-negative bacteria. The sec dependent pathway is the general protein export system that transports newly synthesized proteins into or across the cell membrane. The translocation channel is formed from a conserved trimeric membrane protein complex, called the Sec61/SecY complex. The twin-arginine translocation (Tat) pathway is another protein transport system that transports folded proteins in bacteria, archaea, and chloroplasts. Many Tat systems comprise three functionally different membrane proteins, TatA, TatB, and TatC, but TatA and TatE seem to have overlapping functions, with TatA having by far the more important role.

Genes:
GET3 (104915723): LOW QUALITY PROTEIN: ATPase ASNA1 [K01551; EC 7.3.2.7, 7.3.-.-]
FSIP1 (100541606): signal recognition particle 14 kDa protein [K03104]
SRP19 (100550624): signal recognition particle 19 kDa protein [K03105]
SRP54 (100548645): signal recognition particle 54 kDa protein [K03106; EC 3.6.5.4]
SRP68 (100540656): signal recognition particle subunit SRP68 [K03107]
SRP72 (100549512): signal recognition particle subunit SRP72 [K03108]
SRP9 (100546638): signal recognition particle 9 kDa protein [K03109]
OXA1L (104915776): mitochondrial inner membrane protein OXA1L [K03217]
SEC61G (100542792): protein transport protein Sec61 subunit gamma [K07342]
SEC61B (100538573): protein transport protein Sec61 subunit beta [K09481]
HSPA5 (100538701): endoplasmic reticulum chaperone BiP [K09490; EC 5.6.1.10]
SEC63 (100546640): translocation protein SEC63 homolog [K09540]
SEC63 (104909854): translocation protein SEC63 homolog [K09540]
IMMP1L (100544710): mitochondrial inner membrane protease subunit 1 isoform X1 [K09647; EC 3.4.21.-]
IMMP2L (100547964): mitochondrial inner membrane protease subunit 2 isoform X1 [K09648; EC 3.4.21.-]
SEC61A1 (100538490): protein transport protein Sec61 subunit alpha [K10956]
SEC61A2 (100540625): protein transport protein Sec61 subunit alpha isoform X1 [K10956]
SRPRB (104912644): signal recognition particle receptor subunit beta [K12272]
SEC62 (100540648): LOW QUALITY PROTEIN: translocation protein SEC62 [K12275]
SPCS1 (100539366): signal peptidase complex subunit 1 [K12946; EC 3.4.-.-]
SPCS2 (100538461): signal peptidase complex subunit 2 [K12947; EC 3.4.-.-]
SPCS3 (100551303): signal peptidase complex subunit 3 [K12948; EC 3.4.-.-]
SEC11A (100538486): signal peptidase complex catalytic subunit SEC11A isoform X1 [K13280; EC 3.4.21.89]
SEC11C (104914740): signal peptidase complex catalytic subunit SEC11C [K13280; EC 3.4.21.89]
SRPRA (100544470): signal recognition particle receptor subunit alpha [K13431]
SGTA (100543804): small glutamine-rich tetratricopeptide repeat-containing protein alpha [K16365]
GET1 (100546483): tail-anchored protein insertion receptor WRB isoform X1 [K22384]
GET4 (100546421): Golgi to ER traffic protein 4 homolog [K23387]
TMEM208 (100539365): SRP-independent targeting protein 2 [K27164]
